Cell cycle organisation > mitosis and meiosis > metaphase to anaphase transition > Anaphase-Promoting Complex/Cyclosome (APC/C)-dependent ubiquitination > APC/C E3 ubiquitin protein ligase complex > catalytic core subcomplex > scaffold component APC2
Elaeis guineensis, MapMan bin assignment (PLAZA 5.0)

Identifier: 13.3.3.1.1.3.1
Parent bin: Cell cycle organisation > mitosis and meiosis > metaphase to anaphase transition > Anaphase-Promoting Complex/Cyclosome (APC/C)-dependent ubiquitination > APC/C E3 ubiquitin protein ligase complex > catalytic core subcomplex

Genes assigned to this bin (1):
- p5.00_sc00073_p0003
